One subsystem of Lactobacillus silagincola strain IWT5 (Tjmoutinho/Lactobacillus), a genome-scale metabolic model of Secundilactobacillus silagincola: 11 reactions and 18 genes.
The model file names no subsystems; reactions are grouped by the subsystem or pathway that their identifiers have in BiGG, VMH, KEGG or MetaCyc, so a group may be only a fragment of its pathway.

- 2 Cytochrome c3+ + D-Lactate <=> Pyruvate + 2 H+ + 2 Cytochrome c2+ in the cytosol. (R)-Lactate:ferricytochrome-c 2-oxidoreductase (EC 1.1.2.4), encoded by 1714681_._3_._peg_._1505 or 1714681_._3_._peg_._473 or 1714681_._3_._peg_._89.
- O2 + Phosphate + Pyruvate + H+ => CO2 + H2O2 + Acetylphosphate in the cytosol. Pyruvate:oxygen 2-oxidoreductase (phosphorylating) (EC 1.2.3.3), encoded by 1714681_._3_._peg_._1502 or 1714681_._3_._peg_._340 or 1714681_._3_._peg_._736.
- PPi + Acetate <=> Phosphate + Acetylphosphate in the cytosol. diphosphate:acetate phosphotransferase (EC 2.7.2.12), encoded by 1714681_._3_._peg_._1583 or 1714681_._3_._peg_._97.
- NAD + D-Lactate <=> NADH + Pyruvate + H+ in the cytosol. (R)-Lactate:NAD+ oxidoreductase (EC 1.1.1.28), encoded by (1714681_._3_._peg_._1505 or 1714681_._3_._peg_._473 or 1714681_._3_._peg_._89) or (1714681_._3_._peg_._1505 or 1714681_._3_._peg_._473 or 1714681_._3_._peg_._89).
- 2 Cytochrome c3+ + L-Lactate <=> Pyruvate + 2 H+ + 2 Cytochrome c2+ in the cytosol. (S)-Lactate:ferricytochrome-c 2-oxidoreductase (EC 1.1.2.3), encoded by 1714681_._3_._peg_._1229 or 1714681_._3_._peg_._2026 or 1714681_._3_._peg_._546 or 1714681_._3_._peg_._66.
- ATP + Phosphate + Pyruvate <=> PPi + AMP + Phosphoenolpyruvate + 2 H+ in the cytosol. ATP:pyruvate,phosphate phosphotransferase (EC 2.7.9.1), encoded by 1714681_._3_._peg_._1665.
- Oxaloacetate + H+ => CO2 + Pyruvate in the cytosol. oxaloacetate carboxy-lyase (pyruvate-forming) (EC 1.1.1.38, 1.1.1.40, 4.1.1.112), encoded by 1714681_._3_._peg_._1010.
- H2O + NAD + L-Lactaldehyde <=> NADH + 2 H+ + L-Lactate in the cytosol. (S)-lactaldehyde:NAD+ oxidoreductase (EC 1.2.1.-, 1.2.1.21, 1.2.1.22), encoded by 1714681_._3_._peg_._724.
- L-Lactate <=> Formate + Acetaldehyde in the cytosol. (S)-lactate acetaldehyde-lyase (formate-forming) (EC 4.1.2.36), encoded by 1714681_._3_._peg_._1656.
- NAD + L-Malate => NADH + CO2 + Pyruvate in the cytosol. (S)-malate:NAD+ oxidoreductase (decarboxylating) (EC 1.1.1.38, 1.1.1.39), encoded by 1714681_._3_._peg_._1241.
- NADP + L-Malate => NADPH + CO2 + Pyruvate in the cytosol. (S)-Malate:NADP+ oxidoreductase(oxaloacetate-decarboxylating) (EC 1.1.1.40), encoded by 1714681_._3_._peg_._549.

Genes: 1714681_._3_._peg_._1502, 1714681_._3_._peg_._340, 1714681_._3_._peg_._736, 1714681_._3_._peg_._1505, 1714681_._3_._peg_._473, 1714681_._3_._peg_._89, 1714681_._3_._peg_._1010, 1714681_._3_._peg_._1229, 1714681_._3_._peg_._2026, 1714681_._3_._peg_._546, 1714681_._3_._peg_._66, 1714681_._3_._peg_._724, 1714681_._3_._peg_._1665, 1714681_._3_._peg_._1241, 1714681_._3_._peg_._1583, 1714681_._3_._peg_._97, 1714681_._3_._peg_._549, 1714681_._3_._peg_._1656

Subsystem: Pyruvate metabolism